# Ribosome - Bifidobacterium subtile
KEGG pathway bsue03010
Organism: Bifidobacterium subtile (Prokaryotes > Bacteria > Actinomycetota > Bifidobacterium)
Genes are placed on KEGG's reference pathway by orthology. The organism may not use every step.
Class: Genetic Information Processing > Translation

## Genes
* BS3272_10445: 16S ribosomal RNA [K01977]
* BS3272_10470: 16S ribosomal RNA [K01977]
* BS3272_10440: 23S ribosomal RNA [K01980]
* BS3272_10465: 23S ribosomal RNA [K01980]
* rrf (BS3272_10435): 5S ribosomal RNA [K01985]
* rrf (BS3272_10460): 5S ribosomal RNA [K01985]
* rpsA (BS3272_06530): 30S ribosomal protein S1 [K02945]
* rpsB (BS3272_04980): 30S ribosomal protein S2 [K02967]
* rpsC (BS3272_01235): 30S ribosomal protein S3 [K02982]
* rpsD (BS3272_06335): 30S ribosomal protein S4 [K02986]
* rpsE (BS3272_01290): 30S ribosomal protein S5 [K02988]
* rpsF (BS3272_10100): 30S ribosomal protein S6 [K02990]
* rpsG (BS3272_03960): 30S ribosomal protein S7 [K02992]
* rpsH (BS3272_01275): 30S ribosomal protein S8 [K02994]
* rpsI (BS3272_01175): 30S ribosomal protein S9 [K02996]
* rpsJ (BS3272_01200): 30S ribosomal protein S10 [K02946]
* rpsK (BS3272_01330): 30S ribosomal protein S11 [K02948]
* BS3272_03955: 30S ribosomal protein S12 [K02950]
* rpsM (BS3272_01325): 30S ribosomal protein S13 [K02952]
* BS3272_01270: type Z 30S ribosomal protein S14 [K02954]
* rpsN (BS3272_06875): 30S ribosomal protein S14 [K02954]
* rpsO (BS3272_00875): 30S ribosomal protein S15 [K02956]
* rpsP (BS3272_01395): 30S ribosomal protein S16 [K02959]
* rpsQ (BS3272_01250): 30S ribosomal protein S17 [K02961]
* BS3272_10090: 30S ribosomal protein S18 [K02963]
* rpsS (BS3272_01225): 30S ribosomal protein S19 [K02965]
* rpsT (BS3272_06060): 30S ribosomal protein S20 [K02968]
* rplA (BS3272_09245): 50S ribosomal protein L1 [K02863]
* rplB (BS3272_01220): 50S ribosomal protein L2 [K02886]
* rplC (BS3272_01205): 50S ribosomal protein L3 [K02906]
* rplD (BS3272_01210): 50S ribosomal protein L4 [K02926]
* rplE (BS3272_01265): 50S ribosomal protein L5 [K02931]
* rplF (BS3272_01280): 50S ribosomal protein L6 [K02933]
* rplI (BS3272_10085): 50S ribosomal protein L9 [K02939]
* rplJ (BS3272_01015): 50S ribosomal protein L10 [K02864]
* rplK (BS3272_09250): 50S ribosomal protein L11 [K02867]
* rplL (BS3272_01020): 50S ribosomal protein L7/L12 [K02935]
* rplM (BS3272_01170): 50S ribosomal protein L13 [K02871]
* rplN (BS3272_01255): 50S ribosomal protein L14 [K02874]
* rplO (BS3272_01300): 50S ribosomal protein L15 [K02876]
* rplP (BS3272_01240): 50S ribosomal protein L16 [K02878]
* rplQ (BS3272_01340): 50S ribosomal protein L17 [K02879]
* rplR (BS3272_01285): 50S ribosomal protein L18 [K02881]
* rplS (BS3272_01850): 50S ribosomal protein L19 [K02884]
* rplT (BS3272_02540): 50S ribosomal protein L20 [K02887]
* rplU (BS3272_09305): 50S ribosomal protein L21 [K02888]
* rplV (BS3272_01230): 50S ribosomal protein L22 [K02890]
* rplW (BS3272_01215): 50S ribosomal protein L23 [K02892]
* rplX (BS3272_01260): 50S ribosomal protein L24 [K02895]
* BS3272_06075: 50S ribosomal protein L25/general stress protein Ctc [K02897]
* rpmA (BS3272_09300): 50S ribosomal protein L27 [K02899]
* rpmB (BS3272_06865): 50S ribosomal protein L28 [K02902]
* BS3272_08530: 50S ribosomal protein L28 [K02902]
* rpmC (BS3272_01245): 50S ribosomal protein L29 [K02904]
* rpmD (BS3272_01295): 50S ribosomal protein L30 [K02907]
* rpmE (BS3272_02170): 50S ribosomal protein L31 [K02909]
* BS3272_06880: type
* rpmF (BS3272_01465): 50S ribosomal protein L32 [K02911]
* rpmF (BS3272_06890): 50S ribosomal protein L32 [K02911]
* rpmG (BS3272_01105): 50S ribosomal protein L33 [K02913]
* rpmG (BS3272_06870): 50S ribosomal protein L33 [K02913]
* rpmH (BS3272_10715): 50S ribosomal protein L34 [K02914]
* rpmI (BS3272_02535): 50S ribosomal protein L35 [K02916]
* rpmJ (BS3272_01320): 50S ribosomal protein L36 [K02919]
* rpmJ (BS3272_06885): 50S ribosomal protein L36 [K02919]
